Tricarboxylic acid cycle in Thermoanaerobacterium xylanolyticum LX-11

Class: Carbohydrate metabolism. Proteins placed by automatic annotation (unreviewed entries).

Other members. Genes: Thexy_1925 (F6BJJ8)
